Thiamine diphosphate biosynthesis in Natronomonas moolapensis 8.8.11

Class: Cofactor biosynthesis. Proteins placed by automatic annotation (unreviewed entries).

Sub-pathway: 4-methyl-5-(2-phosphoethyl)-thiazole from 5-(2-hydroxyethyl)-4-methylthiazole
Step 1 of 1: hydroxyethylthiazole kinase (EC 2.7.1.50). Genes: thiM (Nmlp_1983, M1XPZ9)
  5-(2-hydroxyethyl)-4-methylthiazole + ATP = 4-methyl-5-(2-phosphooxyethyl)-thiazole + ADP + H(+) [RHEA:24212]

Sub-pathway: thiamine phosphate from 4-amino-2-methyl-5-diphosphomethylpyrimidine and 4-methyl-5-(2-phosphoethyl)-thiazole
Step 1 of 1: thiamine phosphate synthase (EC 2.5.1.3). Genes: thiE (Nmlp_1984, M1Y104)
  2-[(2R,5Z)-2-carboxy-4-methylthiazol-5(2H)-ylidene]ethyl phosphate + 4-amino-2-methyl-5-(diphosphooxymethyl)pyrimidine + 2 H(+) = thiamine phosphate + CO2 + diphosphate [RHEA:47844]
  4-methyl-5-(2-phosphooxyethyl)-thiazole + 4-amino-2-methyl-5-(diphosphooxymethyl)pyrimidine + H(+) = thiamine phosphate + diphosphate [RHEA:22328]
  2-(2-carboxy-4-methylthiazol-5-yl)ethyl phosphate + 4-amino-2-methyl-5-(diphosphooxymethyl)pyrimidine + 2 H(+) = thiamine phosphate + CO2 + diphosphate [RHEA:47848]

Sub-pathway: thiamine diphosphate from thiamine phosphate
Step 1 of 1: thiamine-phosphate kinase (EC 2.7.4.16). Genes: thiL (Nmlp_1170, M1XNB5)
  thiamine phosphate + ATP = thiamine diphosphate + ADP [RHEA:15913]

Not placed at a step:
Member: sulfide-dependent adenosine diphosphate thiazole synthase (EC 2.4.2.59). Genes: thi4 (Nmlp_3882, M1XU11)
  hydrogen sulfide + glycine + NAD(+) = ADP-5-ethyl-4-methylthiazole-2-carboxylate + nicotinamide + 3 H2O + H(+) [RHEA:55704]
